Organism: Neomicrococcus lactis. Proteins placed by automatic annotation (unreviewed entries).

Member: thymidylate synthase (EC 2.1.1.45). Genes: thyA (BKA12_000097, A0A7W8Y8S5)
  dUMP + (6R)-5,10-methylene-5,6,7,8-tetrahydrofolate = 7,8-dihydrofolate + dTMP [RHEA:12104]

Pathway: dTTP biosynthesis (pyrimidine metabolism) in Neomicrococcus lactis.
